L-valine biosynthesis in Mycobacterium tuberculosis H37Ra

Class: Amino-acid biosynthesis. Proteins placed by automatic annotation (unreviewed entries).

Sub-pathway: L-valine from pyruvate
Step 1 of 4: acetolactate synthase (EC 2.2.1.6). Genes: ilvG (MRA_1832, A5U3I7), ilvN (MRA_3032, A5U714), ilvB1 (MRA_3033, A5U715), ilvB2 (MRA_3510, A5U8E5), ilvX (MRA_3549, A5U8I4)
  2 pyruvate + H(+) = (2S)-2-acetolactate + CO2 [RHEA:25249]
Step 3 of 4: dihydroxy-acid dehydratase (EC 4.2.1.9). Genes: ilvD (MRA_0197, A5TYR4)
  (2R,3R)-2,3-dihydroxy-3-methylpentanoate = (S)-3-methyl-2-oxopentanoate + H2O [RHEA:27694]
  (2R)-2,3-dihydroxy-3-methylbutanoate = 3-methyl-2-oxobutanoate + H2O [RHEA:24809]
Step 4 of 4: branched-chain-amino-acid transaminase (EC 2.6.1.42). Genes: ilvE (MRA_2226, A5U4N8)
  L-leucine + 2-oxoglutarate = 4-methyl-2-oxopentanoate + L-glutamate [RHEA:18321]
  L-isoleucine + 2-oxoglutarate = (S)-3-methyl-2-oxopentanoate + L-glutamate [RHEA:24801]
  L-valine + 2-oxoglutarate = 3-methyl-2-oxobutanoate + L-glutamate [RHEA:24813]
